A KEGG organism pathway
Organism: Cimex lectularius (bed bug) (Eukaryotes > Animals > Insects > other Insecta)
The steps and any description are KEGG's general ones. This genome's genes are matched to them by orthology.

Reactions
O-1-Alk-1-enyl-2-acyl-sn-glycero-3-phosphoethanolamine => 1-(1-Alkenyl)-sn-glycero-3-phosphoethanolamine. O-1-Alk-1-enyl-2-acyl-sn-glycero-3-phosphoethanolamine + H2O <=> 1-(1-Alkenyl)-sn-glycero-3-phosphoethanolamine + Carboxylate (R07379, EC 3.1.1.4). Catalysed by secretory phospholipase A2: 106668546, 106669461, GXIVsPLA2 (106662215), 106664383; phospholipase B1, membrane-associated: 106674241.
1-(1-Alkenyl)-sn-glycero-3-phosphoethanolamine => 1-(1-Alkenyl)-sn-glycero-3-phosphate. 1-(1-Alkenyl)-sn-glycero-3-phosphoethanolamine + H2O <=> 1-(1-Alkenyl)-sn-glycero-3-phosphate + Ethanolamine (R07388, EC 3.1.4.39). Catalysed by lysophospholipase D: 106672271.
O-1-Alk-1-enyl-2-acyl-sn-glycero-3-phosphoethanolamine <=> 1-Alkenyl-2-acylglycerol. O-1-Alk-1-enyl-2-acyl-sn-glycero-3-phosphoethanolamine + CMP <=> 1-Alkenyl-2-acylglycerol + CDP-ethanolamine (R07384, EC 2.7.8.1). Catalysed by ethanolaminephosphotransferase: 106662320; choline/ethanolamine phosphotransferase: bbc (106670009).
O-1-Alk-1-enyl-2-acyl-sn-glycero-3-phosphoethanolamine => 2-Acyl-1-(1-alkenyl)-sn-glycero-3-phosphate. O-1-Alk-1-enyl-2-acyl-sn-glycero-3-phosphoethanolamine + H2O <=> 2-Acyl-1-(1-alkenyl)-sn-glycero-3-phosphate + Ethanolamine (R07385, EC 3.1.4.4). Catalysed by phospholipase D1/2: Pld (106669710); phospholipase D3/4: 106665258.
1-Alkyl-2-acetyl-sn-glycerol => 2-Acetyl-1-alkyl-sn-glycero-3-phosphocholine. CDP-choline + 1-Alkyl-2-acetyl-sn-glycerol <=> CMP + 2-Acetyl-1-alkyl-sn-glycero-3-phosphocholine (R04321, EC 2.7.8.2). Catalysed by choline/ethanolamine phosphotransferase: bbc.
2-Acetyl-1-alkyl-sn-glycero-3-phosphocholine => 1-Organyl-2-lyso-sn-glycero-3-phosphocholine. 2-Acetyl-1-alkyl-sn-glycero-3-phosphocholine + H2O <=> 1-Organyl-2-lyso-sn-glycero-3-phosphocholine + Acetate (R04452, EC 3.1.1.47). Catalysed by platelet-activating factor acetylhydrolase: 106671983; platelet-activating factor acetylhydrolase IB subunit alpha: Lis-1 (106669928); platelet-activating factor acetylhydrolase IB subunit beta/gamma: Paf-AHalpha (106673347).
1-Organyl-2-lyso-sn-glycero-3-phosphocholine => 2-Acetyl-1-alkyl-sn-glycero-3-phosphocholine. Acetyl-CoA + 1-Organyl-2-lyso-sn-glycero-3-phosphocholine <=> CoA + 2-Acetyl-1-alkyl-sn-glycero-3-phosphocholine (R03437, EC 2.3.1.67). Catalysed by lysophosphatidylcholine acyltransferase / lyso-PAF acetyltransferase: LPCAT (106665896).
1-Organyl-2-lyso-sn-glycero-3-phosphocholine => 1-Radyl-2-acyl-sn-glycero-3-phosphocholine. Acyl-CoA + 1-Organyl-2-lyso-sn-glycero-3-phosphocholine <=> CoA + 1-Radyl-2-acyl-sn-glycero-3-phosphocholine (R03438, EC 2.3.1.23). Catalysed by lysophosphatidylcholine acyltransferase / lyso-PAF acetyltransferase: LPCAT.
1-Radyl-2-acyl-sn-glycero-3-phosphocholine => 1-Organyl-2-lyso-sn-glycero-3-phosphocholine. 1-Radyl-2-acyl-sn-glycero-3-phosphocholine + H2O <=> 1-Organyl-2-lyso-sn-glycero-3-phosphocholine + Carboxylate (R07387, EC 3.1.1.4). Catalysed by secretory phospholipase A2: 106668546, 106669461, GXIVsPLA2, 106664383; phospholipase B1, membrane-associated: 106674241.
2-Acyl-1-alkyl-sn-glycero-3-phosphate => 1-Alkyl-2-acylglycerol. 2-Acyl-1-alkyl-sn-glycero-3-phosphate + H2O <=> 1-Alkyl-2-acylglycerol + Orthophosphate (R04162, EC 3.1.3.4). Catalysed by phospholipid phosphatase: 106670599, 112127769, 112128172, 106670647, 106670648, 106670668, 106668292, 106668328, 106665737, 106665810, 106665811, 106666883, 106664919, 106664966, 106665588, 106663357.
1-Alkyl-2-acylglycerol => 1-Alkyl-2-acylglycerophosphoethanolamine. CDP-ethanolamine + 1-Alkyl-2-acylglycerol <=> CMP + 1-Alkyl-2-acylglycerophosphoethanolamine (R06364, EC 2.7.8.1). Catalysed by ethanolaminephosphotransferase: 106662320; choline/ethanolamine phosphotransferase: bbc.
1-Alkyl-2-acylglycerophosphoethanolamine => O-1-Alk-1-enyl-2-acyl-sn-glycero-3-phosphoethanolamine. 1-Alkyl-2-acylglycerophosphoethanolamine + 2 Ferrocytochrome b5 + Oxygen + 2 H+ <=> O-1-Alk-1-enyl-2-acyl-sn-glycero-3-phosphoethanolamine + 2 Ferricytochrome b5 + 2 H2O (R04571, EC 1.14.19.77). Catalysed by plasmanylethanolamine desaturase: Kua (106666949).
1-Alkyl-2-acylglycerol => 1-Radyl-2-acyl-sn-glycero-3-phosphocholine. 1-Alkyl-2-acylglycerol + CDP-choline <=> 1-Radyl-2-acyl-sn-glycero-3-phosphocholine + CMP (R07389, EC 2.7.8.2). Catalysed by choline/ethanolamine phosphotransferase: bbc.
Galactosyl-1-alkyl-2-acylglycerol => Seminolipid. 3'-Phosphoadenylyl sulfate + Galactosyl-1-alkyl-2-acylglycerol <=> Adenosine 3',5'-bisphosphate + Seminolipid (R10805, EC 2.8.2.11). Catalysed by galactosylceramide sulfotransferase: 106666127.
Acylglycerone phosphate => O-Alkylglycerone phosphate. Acylglycerone phosphate + Long-chain alcohol <=> O-Alkylglycerone phosphate + Long-chain acid anion (R04311, EC 2.5.1.26). Catalysed by alkyldihydroxyacetonephosphate synthase: Agps (106670958).

The pathway described above: Ether lipid metabolism - Cimex lectularius (bed bug)
KEGG pathway clec00565
Class: Metabolism > Lipid metabolism
